Organism: Formosimonas limnophila. Proteins placed by automatic annotation (unreviewed entries).

Sub-pathway: 2-oxobutanoate from L-threonine
Step 1 of 1: threonine ammonia-lyase (EC 4.3.1.19). Genes: ilvA (GCM10009007_10340, A0A8J3CN93)
  L-threonine = 2-oxobutanoate + NH4(+) [RHEA:22108]

Sub-pathway: L-isoleucine from 2-oxobutanoate
Step 1 of 4: acetolactate synthase (EC 2.2.1.6). Genes: ilvI (GCM10009007_05370, A0A8J3CLP6), ilvH (GCM10009007_05380, A0A8J3FZE1)
  2 pyruvate + H(+) = (2S)-2-acetolactate + CO2 [RHEA:25249]
Step 2 of 4: ketol-acid reductoisomerase (NADP(+)) (EC 1.1.1.86); ketol-acid reductoisomerase [NAD(P)(+)] (EC 1.1.1.383). Genes: ilvC (GCM10009007_05390, A0A8J3CML7)
  (2R)-2,3-dihydroxy-3-methylbutanoate + NADP(+) = (2S)-2-acetolactate + NADPH + H(+) [RHEA:22068]
  (2R,3R)-2,3-dihydroxy-3-methylpentanoate + NADP(+) = (S)-2-ethyl-2-hydroxy-3-oxobutanoate + NADPH + H(+) [RHEA:13493]
Step 3 of 4: dihydroxy-acid dehydratase (EC 4.2.1.9). Genes: ilvD (GCM10009007_14230, A0A8J3G030)
  (2R)-2,3-dihydroxy-3-methylbutanoate = 3-methyl-2-oxobutanoate + H2O [RHEA:24809]
  (2R,3R)-2,3-dihydroxy-3-methylpentanoate = (S)-3-methyl-2-oxopentanoate + H2O [RHEA:27694]

Pathway: L-isoleucine biosynthesis (amino-acid biosynthesis) in Formosimonas limnophila.
